# SLC39A9
Organism: Homo sapiens

Predicted complexes listed under this subunit:
1. SLC39A9, MTFP1 [hu.MAP3]